Phospholipid metabolism in Halorhodospira halochloris

Class: Lipid metabolism. Proteins placed by automatic annotation (unreviewed entries).

Member: acyl phosphate:glycerol-3-phosphate acyltransferase (EC 2.3.1.275). Genes: plsY (HH1059_01310, A0A110B4P4)
  an acyl phosphate + sn-glycerol 3-phosphate = a 1-acyl-sn-glycero-3-phosphate + phosphate [RHEA:34075]
Member: phosphate acyltransferase (EC 2.3.1.274). Genes: plsX (HH1059_13020, A0A0X8X9P0)
  a fatty acyl-[ACP] + phosphate = an acyl phosphate + holo-[ACP] [RHEA:42292]
